Cell cycle organisation > mitosis and meiosis > meiotic recombination > meiotic crossover > class I interference-sensitive crossover pathway > accessory protein (SPO22/ZIP4)
Gossypium hirsutum, MapMan bin assignment (PLAZA 5.0)

Identifier: 13.3.5.5.1.5
Parent bin: Cell cycle organisation > mitosis and meiosis > meiotic recombination > meiotic crossover > class I interference-sensitive crossover pathway

Genes assigned to this bin (2):
- Gohir.A11G144000
- Gohir.D11G150400
